Tp73
Organism: Mus musculus (translated from human by orthology)
Identifier: Q9JJP2
Protein name: Tumor protein p73

Regulation collected from pathway and interaction resources:
1. Abl1 (Tyrosine-protein kinase ABL1) activates Tp73 [ACSN, BioGRID, CancerCellMap, Cui2007, DOMINO, HINT, HPRD, HPRD-phos, LMPID, NCI-PID, NetPath, PhosphoPoint, PhosphoSite, REACH, RLIMS-P, SIGNOR, SPIKE, SignaLink3, Sparser, Wang, dbPTM, iPTMnet, phosphoELM; PMID 15459660, 19788416, 21051857, 21199784, 21435002, 10391250, 10391251, 12070014, 11278685, 19442657, 25893286, 10391249, 11223036, 17535448, 20057499, 20195489, 21188172, 22469882, 23318434, 25666857, 26512706, 27294865, 28690977, 29755130, 32971841, 33921128, 10391235, 15686624, 20841568, 18988627, 23331499]
2. Mdm2 (E3 ubiquitin-protein ligase Mdm2) inhibits Tp73 [BioGRID, DIP, HINT, HPRD, Lit-BM-17, SIGNOR; PMID 10321734, 19218448, 10207051, 10435614, 10469568, 21088494, 25301064, 25591003, 26025930, 11223036, 18499675, 20588255, 21261729, 25417702, 17700533]
3. Itch (E3 ubiquitin-protein ligase Itchy) inhibits (majority of sources) or activates Tp73 [ACSN, DIP, DOMINO, ELM, HINT, HPRD, InnateDB, IntAct, LMPID, Lit-BM-17, SIGNOR, SPIKE, Wang; PMID 10940313, 11318614, 16861923, 18628966, 21107885, 21383157, 17592138, 15678106, 11278685, 37219487, 20855944, 17110958, 21093410, 19788416]
4. Yap1 (Transcriptional coactivator YAP1) activates Tp73 [BioGRID, DOMINO, ELM, HINT, HPRD, IntAct, LMPID, Lit-BM-17, SIGNOR, SPIKE; PMID 27292796, 11278685, 15678106, 15893728, 25283809, 35044719, 37219487, 18280240, 17110958, 18640976, 19111660, 21808241, 17889669, 19788416]
5. Ep300 (Histone acetyltransferase p300) activates Tp73 [ACSN, DIP, HINT, HPRD, IntAct, Lit-BM-17, MPPI, NCI-PID, SPIKE, Wang; PMID 11804596, 12660246, 19407812, 19788416, 19218448, 10648616, 15175157, 15454570, 15893728, 18663001, 25675294, 16998810]
6. Kat2b (Histone acetyltransferase KAT2B) activates Tp73 [ACSN, HPRD, Lit-BM-17, Wang; PMID 11804596, 12660246, 19407812, 19788416, 14614455, 18663001]
7. Tp53 (Cellular tumor antigen p53) activates Tp73 [BioGRID, HINT, HPRD, SPIKE, Wang; PMID 21508668, 9891077, 11238924, 9802988, 18431400]
8. E2f1 (Transcription factor E2F1) activates Tp73 [ACSN, SPIKE, Wang; PMID 11937641, 15210709, 11988839, 17488475]
9. Plk1 (Serine/threonine-protein kinase PLK1) inhibits (majority of sources) or activates Tp73 [NCI-PID, PhosphoSite, REACH, RLIMS-P, SIGNOR, Sparser, Wang, dbPTM, iPTMnet; PMID 18174154, 18418051, 22084676, 23948487]
10. Sirt1 (NAD-dependent protein deacetylase sirtuin-1) inhibits Tp73 [InnateDB, IntAct, NCI-PID, Wang; PMID 16998810, 10648616, 11804596, 15175157]
11. Aurka (Aurora kinase A) inhibits Tp73 [IntAct, PhosphoSite, RLIMS-P, SIGNOR, Sparser, iPTMnet; PMID 22340593, 33375680, 33451333]
12. Cdk1 (Cyclin-dependent kinase 1) inhibits Tp73 [HPRD, HPRD-phos, PhosphoPoint, PhosphoSite, REACH, SIGNOR, Wang, iPTMnet, phosphoELM; PMID 12676926, 15985436, 17620410]
13. Cdk2 (Cyclin-dependent kinase 2) inhibits Tp73 [HPRD, HPRD-phos, PhosphoPoint, PhosphoSite, SIGNOR, Wang, iPTMnet, phosphoELM; PMID 12676926, 15985436, 22002055]
14. Chek1 (Serine/threonine-protein kinase Chk1) activates Tp73 [NCI-PID, PhosphoPoint, PhosphoSite, REACH, SIGNOR, Sparser, Wang, iPTMnet, phosphoELM; PMID 14585975, 22084676, 23508805]
15. Csnk2a2 (Casein kinase II subunit alpha') acts on Tp73 [PhosphoSite; PMID 18174154, 18418051, 25379016]
16. Plk2 (Serine/threonine-protein kinase PLK2) inhibits Tp73 [PhosphoSite, REACH, SIGNOR, Sparser, iPTMnet; PMID 26625870, 26640387, 29568868]
17. Mapk8 activates Tp73 [HPRD, SIGNOR; PMID 15483136, 23516355]
18. Pin1 (Peptidyl-prolyl cis-trans isomerase NIMA-interacting 1) activates Tp73 [ELM, InnateDB, LMPID, SPIKE, Wang; PMID 15175157, 16713569]
19. Pin1rt1 activates Tp73 [ELM, InnateDB, LMPID, SPIKE, Wang; PMID 15175157, 16713569]
20. Prkcd (Protein kinase C delta type) activates Tp73 [PhosphoSite, REACH, SIGNOR, iPTMnet; PMID 12097319, 21188172]
21. Wwox (WW domain-containing oxidoreductase) inhibits Tp73 [DOMINO, HINT, HPRD, IntAct, SPIKE, Wang; PMID 15070730, 30285739]
22. Acox1 (Peroxisomal acyl-coenzyme A oxidase 1) inhibits Tp73 [SIGNOR; PMID 31401980]
23. Casp3 (Caspase-3) activates Tp73 [SPIKE; PMID 18362891]
24. Casp8 (Caspase-8) activates Tp73 [SPIKE; PMID 18362891]
25. Chuk activates Tp73 [SIGNOR; PMID 22084676]
26. Fbxo45 (F-box/SPRY domain-containing protein 1) inhibits (majority of sources) or activates Tp73 [ACSN, SIGNOR, Wang; PMID 19581926]
27. Hck (Tyrosine-protein kinase HCK) acts on Tp73 [PhosphoSite, RLIMS-P, dbPTM, iPTMnet; PMID 17535448]
28. Hecw2 (E3 ubiquitin-protein ligase HECW2) activates Tp73 [HPRD, SIGNOR; PMID 12890487]
29. Hipk2 (Homeodomain-interacting protein kinase 2) acts on Tp73 [HPRD, PhosphoPoint; PMID 11925430]
30. Ikbkb acts on Tp73 [Lit-BM-17, PhosphoSite; PMID 21482671]
31. Plk3 inhibits (majority of sources) or activates Tp73 [SIGNOR, Wang; PMID 19490146]
32. Pms2 (Mismatch repair endonuclease PMS2) activates Tp73 [SPIKE; PMID 18768816]
33. Prkaa1 (5'-AMP-activated protein kinase catalytic subunit alpha-1) acts on Tp73 [PhosphoSite, iPTMnet; PMID 24874608]
34. Prkca activates Tp73 [PhosphoSite, SIGNOR, iPTMnet; PMID 19158275]
35. Prkcb (Protein kinase C beta type) activates Tp73 [PhosphoSite, SIGNOR, iPTMnet; PMID 19158275]
36. Rchy1 (RING finger and CHY zinc finger domain-containing protein 1) activates Tp73 [BioGRID, Wang; PMID 35857842]
37. Rpl11 (Large ribosomal subunit protein uL5) activates Tp73 [SIGNOR; PMID 25301064]
38. Rpl5 (Large ribosomal subunit protein uL18) activates Tp73 [SIGNOR; PMID 25301064]
39. Src (Proto-oncogene tyrosine-protein kinase Src) acts on Tp73 [PhosphoSite, REACH, RLIMS-P, dbPTM; PMID 17535448]
40. Ube4b (Ubiquitin conjugation factor E4 B) inhibits Tp73 [SPIKE, Wang; PMID 16170377]
41. Wwp1 (NEDD4-like E3 ubiquitin-protein ligase WWP1) inhibits Tp73 [SIGNOR; PMID 25071155]
42. Wwp2 (NEDD4-like E3 ubiquitin-protein ligase WWP2) inhibits Tp73 [SIGNOR; PMID 25071155]
43. Signalling regulators without a cited paper, each inhibits Tp73: Ccna2, Ccne2 [Wang]
44. Signalling regulators without a cited paper, each activates Tp73: Mapk11, Mapk14, Tfdp1, Tfdp2 [Wang]
45. E2f1 (Transcription factor E2F1) induces transcription of Tp73 [ARACNe-GTEx, DoRothEA-A, ExTRI, IntAct, NTNU.Curated, PAZAR, RegNetwork, TFactS, TRED, TRRUST, DoRothEA confidence A; PMID 11101847, 11115495, 11988839, 12766778, 12789260, 14602923, 15210709, 17980704, 18029729, 18521084, 18660752, 19188449, 19363520, 21310950, 22952705]
46. Tp53 (Cellular tumor antigen p53) induces transcription of Tp73 [DoRothEA-A, DoRothEA-reviews, ExTRI, FANTOM4, HOCOMOCO, KEGG, PAZAR, ReMap, RegNetwork, TFactS, TRED, TRRUST, DoRothEA confidence A; PMID 11238924, 12101410, 16835297, 16990849, 17693405, 17822668, 21394211, 22952705]
47. Egr1 (Early growth response protein 1) induces transcription of Tp73 [DoRothEA-A, ExTRI, HTRI, HTRIdb, JASPAR, PAZAR, RegNetwork, TRED, TRRUST, DoRothEA confidence A; PMID 10574463, 16990849, 17822668]
48. Yy1 (Transcriptional repressor protein YY1) induces transcription of Tp73 [ExTRI, NTNU.Curated, TFactS, TRRUST, DoRothEA confidence A; PMID 17980704, 18029729]
49. Ar (Androgen receptor) regulates transcription of Tp73 [HTRIdb; PMID 20610535]
50. E2f3 induces transcription of Tp73 [DoRothEA-A, ExTRI, HTRI, HTRIdb, RegNetwork, TRED, DoRothEA confidence A; PMID 15210709]
51. E2f4 (Transcription factor E2F4) represses transcription of Tp73 [ExTRI, NTNU.Curated, RegNetwork, TRED, DoRothEA confidence D; PMID 12789260]
52. Ep300 (Histone acetyltransferase p300) induces transcription of Tp73 [TRRUST; PMID 11115495]
53. Jun (Transcription factor Jun) induces transcription of Tp73 [TRRUST, DoRothEA confidence D; PMID 15302867]
54. Kat2b (Histone acetyltransferase KAT2B) induces transcription of Tp73 [TRRUST; PMID 19188449]
55. Myc (Myc proto-oncogene protein) induces transcription of Tp73 [TRRUST, DoRothEA confidence D; PMID 11115495]
56. Sirt1 (NAD-dependent protein deacetylase sirtuin-1) induces transcription of Tp73 [TRRUST; PMID 19188449]
57. Zeb1 (Zinc finger E-box-binding homeobox 1) represses transcription of Tp73 [ExTRI, NTNU.Curated; PMID 20807817]
58. Transcription factors without a cited paper, each regulates transcription of Tp73: Egr2 [JASPAR, RegNetwork, TRED, DoRothEA confidence C]
59. Phosphorylation at Thr24 by Plk1 [SIGNOR; PMID 18418051]
60. Phosphorylation at Ser44 by Chek1 [SIGNOR; PMID 14585975]
61. Phosphorylation at Ser48 by Chek1 [KEA, NCI-PID, PhosphoSite, REACH, SIGNOR, Sparser, phosphoELM; PMID 14585975, 22084676, 23508805]; Plk2 [PhosphoSite, REACH, SIGNOR, Sparser; PMID 26625870, 26640387, 29568868]
62. Phosphorylation at Thr78 by Cdk2 [SIGNOR; PMID 12676926]; Cdk1 [SIGNOR; PMID 12676926]
63. Phosphorylation at Thr87 by Cdk1 [HPRD, KEA, PhosphoSite, REACH, SIGNOR, phosphoELM; PMID 12676926, 15985436, 17620410]; Ccnb1 [HPRD, KEA, PhosphoSite, REACH, SIGNOR, phosphoELM; PMID 12676926, 15985436, 17620410]; Cdk2 [HPRD, KEA, PhosphoSite, SIGNOR, phosphoELM; PMID 12676926]; Ccne2 [SIGNOR; PMID 12676926]
64. Phosphorylation at Tyr91 by Abl1 [SIGNOR; PMID 10391251]
65. Phosphorylation at Ser281 by Prkcd [SIGNOR; PMID 12097319]
66. Phosphorylation at Ser426 by Prkaa1 [PhosphoSite]
67. Phosphorylation at Ser471 by Ikbkb [PhosphoSite]
68. Binding partners, no direction known: Cebpz [HPRD, InnateDB, SPIKE; PMID 12534345]; Crebbp [BioGRID, HINT, HPRD, MPPI; PMID 11279015, 10648616]; Daxx [HINT, HPRD, Lit-BM-17; PMID 12954772, 15339933]; Hmgb1 [HPRD, SPIKE; PMID 11748232, 17145710]; Mdm4 [DIP, HINT, HPRD; PMID 11223036, 21088494, 33961781]; Nedd4 [HINT, HPRD, IntAct, SPIKE; PMID 15678106, 35044719, 37219487]; Pfdn5 [HPRD, Lit-BM-17; PMID 11844794]; Ppp1r13b [HPRD, SPIKE; PMID 14729977]; Rack1 [HPRD, Lit-BM-17, SPIKE; PMID 12761493]; Smad2 [CancerCellMap, HPRD, NetPath, SPIKE, Wang; PMID 12732139]; Smad3 [HPRD, NetPath; PMID 12732139]; Tp73 [DIP, HINT, HPRD, IntAct, Lit-BM-17, NetPath; PMID 19815500, 22474346, 10961991, 11389695, 19763140, 22917970, 23892287, 27716744, 35217090, 37828008, 9802988, 10373484, 22340593, 10391251, 12732139]; Trp53bp2 [DIP, HINT; PMID 18275817, 22917970]